Galactose metabolism in Mediterranea massiliensis Marseille P2645
Subsystem of EMBL GEMs Mediterranea massiliensis Marseille P2645, a genome-scale metabolic model of Mediterranea massiliensis Marseille P2645. It holds 4 reactions and 2 genes.
The model file names no subsystems; reactions are grouped by the subsystem or pathway that their identifiers have in BiGG, VMH, KEGG or MetaCyc, so a group may be only a fragment of its pathway.

- Alpha-D-Galactose 1-phosphate + H+ + UTP <=> Diphosphate + UDPgalactose in the cytosol. Galactose 1 phosphate uridylyltransferase (EC 2.7.7.64), no gene assigned.
- H2O + Raffinose => D-Galactose + Sucrose in the cytosol. Raffinose galactohydrolase (EC 3.2.1.22), encoded by BQ7483_RS06485 [WP_072545288_1].
- H2O + Tryptophanyl-beta-D-glucuronide => D-Glucuronate + H+ + L-Tryptophan in the cytosol. Beta-glucuronidase (tryptophanyl), encoded by WP_083535770.1.
- L-Tryptophan + UDP-D-glucuronate <=> UDP + Tryptophanyl-beta-D-glucuronide in the cytosol. Glucuronosyltransferase (tryptophanyl), no gene assigned.

Genes: WP_083535770.1, BQ7483_RS06485